Valine, leucine and isoleucine degradation - Gasterosteus aculeatus (three-spined stickleback)
KEGG pathway gat00280
Organism: Gasterosteus aculeatus (three-spined stickleback) (Eukaryotes > Animals > Fishes > other Teleostei)
Projected from a reference pathway through KEGG orthologs, so not all of it need apply to this organism.
Class: Metabolism > Amino acid metabolism

## Leucine degradation, leucine => acetoacetate + acetyl-CoA (module M00036, complete in this genome)
Step 1: L-Leucine <=> 4-Methyl-2-oxopentanoate. L-Leucine + 2-Oxoglutarate <=> 4-Methyl-2-oxopentanoate + L-Glutamate (R01090, EC 2.6.1.42). Catalysed by branched-chain amino acid aminotransferase: bcat1 (120817127), bcat2 (120827440).
Step 2: 4-Methyl-2-oxopentanoate + Enzyme N6-(lipoyl)lysine => [Dihydrolipoyllysine-residue (2-methylpropanoyl)transferase] S-(3-methylbutanoyl)dihydrolipoyllysine. 4-Methyl-2-oxopentanoate + Thiamin diphosphate <=> 3-Methyl-1-hydroxybutyl-ThPP + CO2 (R07601, EC 1.2.4.4). Catalysed by 2-oxoisovalerate dehydrogenase E1 component subunit alpha: bckdha (120819376); 2-oxoisovalerate dehydrogenase E1 component subunit beta: bckdhb (120810771). Then: 3-Methyl-1-hydroxybutyl-ThPP + Enzyme N6-(lipoyl)lysine <=> [Dihydrolipoyllysine-residue (2-methylpropanoyl)transferase] S-(3-methylbutanoyl)dihydrolipoyllysine + Thiamin diphosphate (R07602, EC 1.2.4.4). Catalysed by 2-oxoisovalerate dehydrogenase E1 component subunit alpha: bckdha; 2-oxoisovalerate dehydrogenase E1 component subunit beta: bckdhb.
Step 3: [Dihydrolipoyllysine-residue (2-methylpropanoyl)transferase] S-(3-methylbutanoyl)dihydrolipoyllysine => 3-Methylbutanoyl-CoA + Enzyme N6-(dihydrolipoyl)lysine. 3-Methylbutanoyl-CoA + Enzyme N6-(dihydrolipoyl)lysine <=> CoA + [Dihydrolipoyllysine-residue (2-methylpropanoyl)transferase] S-(3-methylbutanoyl)dihydrolipoyllysine (R04097, EC 2.3.1.168). Catalysed by 2-oxoisovalerate dehydrogenase E2 component (dihydrolipoyl transacylase): dbt (120823411).
Step 4: Enzyme N6-(dihydrolipoyl)lysine => Enzyme N6-(lipoyl)lysine. Enzyme N6-(dihydrolipoyl)lysine + NAD+ <=> Enzyme N6-(lipoyl)lysine + NADH + H+ (R07618, EC 1.8.1.4). Catalysed by dihydrolipoyl dehydrogenase: dldh (120808593).
Step 5: From the product of step 3: 3-Methylbutanoyl-CoA => 3-Methylcrotonyl-CoA. 3-Methylbutanoyl-CoA + FAD <=> 3-Methylcrotonyl-CoA + FADH2 (R04095, EC 1.3.8.4, 1.3.8.7). Catalysed by acyl-CoA dehydrogenase: acadm (120816640); isovaleryl-CoA dehydrogenase: ivd (120832825).
Step 6: 3-Methylcrotonyl-CoA => 3-Methylglutaconyl-CoA. ATP + 3-Methylcrotonyl-CoA + HCO3- <=> ADP + Orthophosphate + 3-Methylglutaconyl-CoA (R04138, EC 6.4.1.4). Catalysed by 3-methylcrotonyl-CoA carboxylase alpha subunit: mccc1 (120823572); 3-methylcrotonyl-CoA carboxylase beta subunit: si:ch211-198n5.11 (120823502), mccc2 (120830596).
Step 7: 3-Methylglutaconyl-CoA <=> (S)-3-Hydroxy-3-methylglutaryl-CoA. (S)-3-Hydroxy-3-methylglutaryl-CoA <=> 3-Methylglutaconyl-CoA + H2O (R02085, EC 4.2.1.18). Catalysed by methylglutaconyl-CoA hydratase: auh (120831895).
Step 8: (S)-3-Hydroxy-3-methylglutaryl-CoA => Acetoacetate. (S)-3-Hydroxy-3-methylglutaryl-CoA <=> Acetyl-CoA + Acetoacetate (R01360, EC 4.1.3.4). Catalysed by hydroxymethylglutaryl-CoA lyase: hmgcll1 (120820294), hmgcl (120832876).

## Propanoyl-CoA metabolism, propanoyl-CoA => succinyl-CoA (module M00741, complete in this genome)
Step 1: Propanoyl-CoA => (S)-Methylmalonyl-CoA. ATP + Propanoyl-CoA + HCO3- <=> ADP + Orthophosphate + (S)-Methylmalonyl-CoA (R01859, EC 6.4.1.3). Catalysed by propionyl-CoA carboxylase alpha subunit: pcca (120820525); propionyl-CoA carboxylase beta subunit: pccb (120832841).
Step 2: (S)-Methylmalonyl-CoA <=> (R)-Methylmalonyl-CoA. (R)-Methylmalonyl-CoA <=> (S)-Methylmalonyl-CoA (R02765, EC 5.1.99.1). Catalysed by methylmalonyl-CoA/ethylmalonyl-CoA epimerase: mcee (120831203).
Step 3: (R)-Methylmalonyl-CoA <=> Succinyl-CoA (R00833, EC 5.4.99.2). Catalysed by methylmalonyl-CoA mutase: mut (120807727).

## Further reactions
3-Methyl-2-oxobutanoic acid + Thiamin diphosphate => 2-Methyl-1-hydroxypropyl-ThPP. 3-Methyl-2-oxobutanoic acid + Thiamin diphosphate <=> 2-Methyl-1-hydroxypropyl-ThPP + CO2 (R07599, EC 1.2.4.4). Catalysed by 2-oxoisovalerate dehydrogenase E1 component subunit alpha: bckdha; 2-oxoisovalerate dehydrogenase E1 component subunit beta: bckdhb.
2-Methyl-1-hydroxypropyl-ThPP + Enzyme N6-(lipoyl)lysine <=> [Dihydrolipoyllysine-residue (2-methylpropanoyl)transferase] S-(2-methylpropanoyl)dihydrolipoyllysine + Thiamin diphosphate (R07600, EC 1.2.4.4). Catalysed by 2-oxoisovalerate dehydrogenase E1 component subunit alpha: bckdha; 2-oxoisovalerate dehydrogenase E1 component subunit beta: bckdhb.
(S)-3-Methyl-2-oxopentanoic acid + Thiamin diphosphate => 2-Methyl-1-hydroxybutyl-ThPP. (S)-3-Methyl-2-oxopentanoic acid + Thiamin diphosphate <=> 2-Methyl-1-hydroxybutyl-ThPP + CO2 (R07603, EC 1.2.4.4). Catalysed by 2-oxoisovalerate dehydrogenase E1 component subunit alpha: bckdha; 2-oxoisovalerate dehydrogenase E1 component subunit beta: bckdhb.
Enzyme N6-(lipoyl)lysine + 2-Methyl-1-hydroxybutyl-ThPP => [Dihydrolipoyllysine-residue (2-methylpropanoyl)transferase] S-(2-methylbutanoyl)dihydrolipoyllysine + Thiamin diphosphate. 2-Methyl-1-hydroxybutyl-ThPP + Enzyme N6-(lipoyl)lysine <=> [Dihydrolipoyllysine-residue (2-methylpropanoyl)transferase] S-(2-methylbutanoyl)dihydrolipoyllysine + Thiamin diphosphate (R07604, EC 1.2.4.4). Catalysed by 2-oxoisovalerate dehydrogenase E1 component subunit alpha: bckdha; 2-oxoisovalerate dehydrogenase E1 component subunit beta: bckdhb.
[Dihydrolipoyllysine-residue (2-methylpropanoyl)transferase] S-(2-methylbutanoyl)dihydrolipoyllysine => (S)-2-Methylbutanoyl-CoA + Enzyme N6-(dihydrolipoyl)lysine. (S)-2-Methylbutanoyl-CoA + Enzyme N6-(dihydrolipoyl)lysine <=> CoA + [Dihydrolipoyllysine-residue (2-methylpropanoyl)transferase] S-(2-methylbutanoyl)dihydrolipoyllysine (R03174, EC 2.3.1.168). Catalysed by 2-oxoisovalerate dehydrogenase E2 component (dihydrolipoyl transacylase): dbt.
(S)-2-Methylbutanoyl-CoA => 2-Methylbut-2-enoyl-CoA. (S)-2-Methylbutanoyl-CoA + Acceptor <=> 2-Methylbut-2-enoyl-CoA + Reduced acceptor (R03172, EC 1.3.8.5, 1.3.8.7). Catalysed by acyl-CoA dehydrogenase: acadm; short-chain 2-methylacyl-CoA dehydrogenase: acadsb (120819195).
2-Methylbut-2-enoyl-CoA => (2S,3S)-3-Hydroxy-2-methylbutanoyl-CoA. (2S,3S)-3-Hydroxy-2-methylbutanoyl-CoA <=> 2-Methylbut-2-enoyl-CoA + H2O (R04204, EC 4.2.1.17). Catalysed by enoyl-CoA hydratase: echs1 (120820264); enoyl-CoA hydratase / 3-hydroxyacyl-CoA dehydrogenase / 3,2-trans-enoyl-CoA isomerase: ehhadh (120833480); enoyl-CoA hydratase / long-chain 3-hydroxyacyl-CoA dehydrogenase: hadhab (120833269).
(2S,3S)-3-Hydroxy-2-methylbutanoyl-CoA <=> 2-Methylacetoacetyl-CoA. (2S,3S)-3-Hydroxy-2-methylbutanoyl-CoA + NAD+ <=> 2-Methylacetoacetyl-CoA + NADH + H+ (R04203, EC 1.1.1.178, 1.1.1.35). Catalysed by 3-hydroxyacyl-CoA dehydrogenase: hadh (120825745); enoyl-CoA hydratase / 3-hydroxyacyl-CoA dehydrogenase / 3,2-trans-enoyl-CoA isomerase: ehhadh; 3-hydroxyacyl-CoA dehydrogenase / 3-hydroxy-2-methylbutyryl-CoA dehydrogenase: hsd17b10 (120829460).
2-Methylacetoacetyl-CoA => Propanoyl-CoA + Acetyl-CoA. Propanoyl-CoA + Acetyl-CoA <=> CoA + 2-Methylacetoacetyl-CoA (R00927, EC 2.3.1.16). Catalysed by acetyl-CoA acyltransferase 2: acaa2 (120831083); acetyl-CoA acyltransferase: hadhb (120807880); acetyl-CoA acyltransferase 1: acaa1 (120825342).
Acetyl-CoA <=> Acetoacetyl-CoA. 2 Acetyl-CoA <=> CoA + Acetoacetyl-CoA (R00238, EC 2.3.1.16, 2.3.1.9). Catalysed by acetyl-CoA C-acetyltransferase: acat2 (120808462), acat1 (120822708); acetyl-CoA acyltransferase 2: acaa2; acetyl-CoA acyltransferase: hadhb; acetyl-CoA acyltransferase 1: acaa1.
Acetyl-CoA + Acetoacetyl-CoA => (S)-3-Hydroxy-3-methylglutaryl-CoA. (S)-3-Hydroxy-3-methylglutaryl-CoA + CoA <=> Acetyl-CoA + H2O + Acetoacetyl-CoA (R01978, EC 2.3.3.10). Catalysed by hydroxymethylglutaryl-CoA synthase: hmgcs1 (120831679).
[Dihydrolipoyllysine-residue (2-methylpropanoyl)transferase] S-(2-methylpropanoyl)dihydrolipoyllysine => 2-Methylpropanoyl-CoA + Enzyme N6-(dihydrolipoyl)lysine. 2-Methylpropanoyl-CoA + Enzyme N6-(dihydrolipoyl)lysine <=> CoA + [Dihydrolipoyllysine-residue (2-methylpropanoyl)transferase] S-(2-methylpropanoyl)dihydrolipoyllysine (R02662, EC 2.3.1.168). Catalysed by 2-oxoisovalerate dehydrogenase E2 component (dihydrolipoyl transacylase): dbt.
2-Methylpropanoyl-CoA => 2-Methylprop-2-enoyl-CoA. 2-Methylpropanoyl-CoA + Acceptor <=> 2-Methylprop-2-enoyl-CoA + Reduced acceptor (R02661, EC 1.3.8.5, 1.3.8.7, 1.3.99.-). Catalysed by acyl-CoA dehydrogenase: acadm; short-chain 2-methylacyl-CoA dehydrogenase: acadsb; isobutyryl-CoA dehydrogenase: acad8 (120822978).
2-Methylprop-2-enoyl-CoA => (S)-3-Hydroxyisobutyryl-CoA. 2-Methylprop-2-enoyl-CoA + H2O <=> (S)-3-Hydroxyisobutyryl-CoA (R04224, EC 4.2.1.17). Catalysed by enoyl-CoA hydratase: echs1; enoyl-CoA hydratase / 3-hydroxyacyl-CoA dehydrogenase / 3,2-trans-enoyl-CoA isomerase: ehhadh; enoyl-CoA hydratase / long-chain 3-hydroxyacyl-CoA dehydrogenase: hadhab.
(S)-3-Hydroxyisobutyryl-CoA => (S)-3-Hydroxyisobutyrate. (S)-3-Hydroxyisobutyryl-CoA + H2O <=> CoA + (S)-3-Hydroxyisobutyrate (R05064, EC 3.1.2.4). Catalysed by 3-hydroxyisobutyryl-CoA hydrolase: hibch (120834109).
(S)-3-Hydroxyisobutyrate <=> (S)-Methylmalonate semialdehyde. (S)-3-Hydroxyisobutyrate + NAD+ <=> (S)-Methylmalonate semialdehyde + NADH + H+ (R05066, EC 1.1.1.31). Catalysed by 3-hydroxyisobutyrate dehydrogenase: hibadhb (120810766), hibadha (120826215).
(S)-Methylmalonate semialdehyde => Methylmalonate. (S)-Methylmalonate semialdehyde + NAD+ + H2O <=> Methylmalonate + NADH + H+ (R03869, EC 1.2.1.3). Catalysed by aldehyde dehydrogenase (NAD+): 120810182, aldh3a2b (120821780), 120825857, 120826102, aldh16a1 (120827215); aldehyde dehydrogenase family 9 member A1: aldh9a1b (120815650), 120823514, 120823517; aldehyde dehydrogenase family 7 member A1: aldh7a1 (120823954).
Methylmalonate => (R)-Methylmalonyl-CoA. Methylmalonate + CoA + ATP <=> (R)-Methylmalonyl-CoA + AMP + Diphosphate (R03383, EC 6.2.1.-). Catalysed by malonyl-CoA/methylmalonyl-CoA synthetase: acsf3 (120810785).
(S)-Methylmalonate semialdehyde => Methylmalonate. Methylmalonate + Hydrogen peroxide <=> (S)-Methylmalonate semialdehyde + Oxygen + H2O (R03871, EC 1.2.3.1). Catalysed by aldehyde oxidase: aox6 (120825730).
3-Methylcrotonyl-CoA <=> 3-Hydroxyisovaleryl-CoA. 3-Hydroxyisovaleryl-CoA <=> 3-Methylcrotonyl-CoA + H2O (R04137, EC 4.2.1.17). Catalysed by enoyl-CoA hydratase: echs1; enoyl-CoA hydratase / 3-hydroxyacyl-CoA dehydrogenase / 3,2-trans-enoyl-CoA isomerase: ehhadh; enoyl-CoA hydratase / long-chain 3-hydroxyacyl-CoA dehydrogenase: hadhab.
Acetoacetate <=> Acetoacetyl-CoA. Succinyl-CoA + Acetoacetate <=> Succinate + Acetoacetyl-CoA (R00410, EC 2.8.3.5). Catalysed by 3-oxoacid CoA-transferase: oxct1a (120830257).
Acetoacetate => Acetoacetyl-CoA. ATP + Acetoacetate + CoA <=> AMP + Diphosphate + Acetoacetyl-CoA (R01357, EC 6.2.1.16). Catalysed by acetoacetyl-CoA synthetase: aacs (120830949).
L-Valine <=> 3-Methyl-2-oxobutanoic acid. L-Valine + 2-Oxoglutarate <=> 3-Methyl-2-oxobutanoic acid + L-Glutamate (R01214, EC 2.6.1.42). Catalysed by branched-chain amino acid aminotransferase: bcat1, bcat2.
(R)-3-Amino-2-methylpropanoate <=> 2-Methyl-3-oxopropanoate. (R)-3-Amino-2-methylpropanoate + Pyruvate <=> 2-Methyl-3-oxopropanoate + L-Alanine (R02050, EC 2.6.1.40). Catalysed by alanine-glyoxylate transaminase / (R)-3-amino-2-methylpropionate-pyruvate transaminase: 120831469, 120831470.
2-Methyl-3-oxopropanoate => Propanoyl-CoA. 2-Methyl-3-oxopropanoate + CoA + NAD+ <=> Propanoyl-CoA + CO2 + NADH + H+ (R00922, EC 1.2.1.27). Catalysed by malonate-semialdehyde dehydrogenase (acetylating) / methylmalonate-semialdehyde dehydrogenase: aldh6a1 (120807986).
L-Isoleucine => (S)-3-Methyl-2-oxopentanoic acid. L-Isoleucine + H2O + Oxygen <=> (S)-3-Methyl-2-oxopentanoic acid + Ammonia + Hydrogen peroxide (R02197, EC 1.4.3.2). Catalysed by L-amino-acid oxidase: il4i1 (120814801), 120823029.
L-Isoleucine <=> (S)-3-Methyl-2-oxopentanoic acid. L-Isoleucine + 2-Oxoglutarate <=> (S)-3-Methyl-2-oxopentanoic acid + L-Glutamate (R02199, EC 2.6.1.42). Catalysed by branched-chain amino acid aminotransferase: bcat1, bcat2.
L-3-Aminoisobutanoate <=> (S)-Methylmalonate semialdehyde. L-3-Aminoisobutanoate + 2-Oxoglutarate <=> (S)-Methylmalonate semialdehyde + L-Glutamate (R04188, EC 2.6.1.22). Catalysed by 4-aminobutyrate aminotransferase / (S)-3-amino-2-methylpropionate transaminase: abat (120828303).

## Modules complete in this genome
Leucine degradation, leucine => acetoacetate + acetyl-CoA (M00036)
Propanoyl-CoA metabolism, propanoyl-CoA => succinyl-CoA (M00741)
